D-ribose degradation in Roseateles oligotrophus

Class: Carbohydrate metabolism. Proteins placed by automatic annotation (unreviewed entries).

Sub-pathway: D-ribose 5-phosphate from beta-D-ribopyranose
Step 2 of 2: ribokinase (EC 2.7.1.15). Genes: rbsK (HNP55_002575, A0A840LD95)
  D-ribose + ATP = D-ribose 5-phosphate + ADP + H(+) [RHEA:13697]
